PI3K-Akt signaling pathway - Macaca mulatta (rhesus monkey)
KEGG pathway mcc04151
Organism: Macaca mulatta (rhesus monkey) (Eukaryotes > Animals > Mammals > Primates)
The steps and any description are KEGG's general ones. This genome's genes are matched to them by orthology.
Class: Environmental Information Processing > Signal transduction

The phosphatidylinositol 3' -kinase(PI3K)-Akt signaling pathway is activated by many types of cellular stimuli or toxic insults and regulates fundamental cellular functions such as transcription, translation, proliferation, growth, and survival. The binding of growth factors to their receptor tyrosine kinase (RTK) or G protein-coupled receptors (GPCR) stimulates class Ia and Ib PI3K isoforms, respectively. PI3K catalyzes the production of phosphatidylinositol-3,4,5-triphosphate (PIP3) at the cell membrane. PIP3 in turn serves as a second messenger that helps to activate Akt. Once active, Akt can control key cellular processes by phosphorylating substrates involved in apoptosis, protein synthesis, metabolism, and cell cycle.

Interactions and regulation (reference wiring, genes placed by orthology):
* STK11 activates PRKAA1/PRKAA2.
* PRKAA1/PRKAA2 activates the complex of TSC2 + TSC1.
* The complex of TSC2 + TSC1 inhibits RHEB.
* RHEB activates the complex of RPTOR + MTOR + MLST8.
* The complex of RPTOR + MTOR + MLST8 inhibits EIF4EBP1 by phosphorylation.
* EIF4EBP1 inhibits EIF4E1B/EIF4E/EIF4E2.
* AMP activates PRKAA1/PRKAA2.
* DDIT4 indirectly activates the complex of TSC2 + TSC1.
* MTOR activates RPS6KB1/RPS6KB2 by phosphorylation.
* RPS6KB1/RPS6KB2 activates EIF4B and RPS6 by phosphorylation.
* EGF group (EGF, TGFA, EREG, AREG, FGF1, FGF2, FGF7, FGF5, FGF10, FGF20, FGF18, FGF22, FGF16, FGF17, FGF3, FGF4, FGF6, FGF9, FGF8, FGF19, FGF21, FGF23, NGF, BDNF, NTF3, NTF4, INS, IGF1, IGF2, PDGFA, PDGFB, PDGFC, PDGFD, CSF1, KITLG, FLT3LG, VEGFA, VEGFB, PGF, VEGFC, VEGFD, HGF, ANGPT1, ANGPT2, ANGPT4, EFNA5, EFNA4, EFNA3, EFNA1, EFNA2, GDNF, NRTN, ARTN, PSPN) activates EGFR group (EGFR, ERBB2, ERBB3, ERBB4, FGFR1, FGFR2, FGFR3, FGFR4, NGFR, NTRK1, NTRK2, INSR, IGF1R, PDGFRA, PDGFRB, CSF1R, KIT, FLT3, FLT1, FLT4, KDR, MET, TEK, EPHA2, RET, 114669851 [FLT3]).
* EGFR group activates GRB2 and IRS1.
* GRB2 activates SOS2/SOS1.
* SOS2/SOS1 activates HRAS/KRAS/NRAS.
* HRAS/KRAS/NRAS activates RAF1 and PIK3CA group (PIK3CA, PIK3CD, PIK3CB, PIK3R1, PIK3R3, PIK3R2).
* RAF1 activates MAP2K1/MAP2K2 by phosphorylation.
* MAP2K1/MAP2K2 activates MAPK1/MAPK3 by phosphorylation.
* PIK3CA group activates Phosphatidylinositol-3,4,5-trisphosphate.
* Phosphatidylinositol-3,4,5-trisphosphate activates PDPK1 and AKT1/AKT2/AKT3.
* PDPK1 activates RPS6KB1/RPS6KB2, PRKCA, PKN1/PKN2/PKN3, SGK1/SGK2/SGK3 and AKT1/AKT2/AKT3 by phosphorylation.
* AKT1/AKT2/AKT3 activates NOS3, CREB1 group (CREB1, ATF2, ATF4, CREB3, CREB3L1, CREB3L2, CREB3L4, CREB3L3, CREB5, ATF6B), IKBKG/CHUK/IKBKB and MDM2 by phosphorylation.
* AKT1/AKT2/AKT3 inhibits RAF1, GSK3B, CDKN1A, CDKN1B, FOXO3, BAD, CASP9, the complex of TSC2 + TSC1 and NR4A1 by phosphorylation.
* AKT1/AKT2/AKT3 is linked to BRCA1 (relation type not given).
* GSK3B inhibits GYS1/GYS2, MYC and CCND1 by phosphorylation.
* CDKN1B inhibits the complex of CDK2/CDK4/CDK6 + CCND1 group (CCND1, CCND2, CCND3, CCNE2, CCNE1).
* CDKN1A inhibits the complex of CDK2/CDK4/CDK6 + CCND1 group.
* BAD inhibits BCL2L1 and BCL2.
* FOXO3 induces expression of CDKN1B, RBL2, PCK1/PCK2, G6PC2/G6PC1/G6PC3, FASLG and BCL2L11.
* NR4A1 inhibits RXRA and BCL2.
* IKBKG/CHUK/IKBKB indirectly activates NFKB1/RELA.
* NFKB1/RELA induces expression of BCL2L1 and MYB.
* CREB1 group induces expression of BCL2 and MCL1.
* MDM2 inhibits TP53.
* IRS1 activates PIK3CA group.
* TLR2/TLR4 activates RAC1.
* RAC1 activates PIK3CA group.
* PPP2CB group (PPP2CB, PPP2CA, PPP2R1B, PPP2R1A, PPP2R2D, PPP2R2B, PPP2R2C, PPP2R2A, PPP2R3B, PPP2R3C, PPP2R3A, PPP2R5D, PPP2R5E, PPP2R5A, PPP2R5C, PPP2R5B, 709587 [PPP2R3]) inhibits AKT1/AKT2/AKT3 by dephosphorylation.
* GHV group (GHV, CSH2, CSH4, CSH3, GH1, PRL, OSM, IL2, IL3, IL6, IL4, IL7, IFNA6, IFNA13, IFNA8, IFNA2, IFNA10, IFNA21, IFNB1, EPO, CSF3, 114669732 [GH], 114669819 [GH], 114673168 [GH], 114673169 [GH], 718474 [GH], 735307 [GH], 106992322 [IFNA], 114672663 [IFNA], 114672664 [IFNA], 694631 [IFNA], 710487 [IFNA], 710528 [IFNA], 710568 [IFNA], 710751 [IFNA], 710848 [IFNA], 711088 [IFNA]) activates the complex of GHR group (GHR, PRLR, OSMR, IL2RA, IL2RB, IL2RG, IL3RA, IL6R, IL4R, IL7R, IFNAR1, IFNAR2, EPOR, CSF3R, 114675718 [IL3RA]) + JAK1 group (JAK1, JAK2, JAK3, 114669853 [JAK3]).
* 106996003 [IGH] group (106996003 [IGH], 106999628 [IGH], 114675805 [IGH], 114679736 [IGH], 714419 [IGH], 720452 [IGH], 720904 [IGH], 720935 [IGH], 720985 [IGH], 721002 [IGH], 721083 [IGH], 722278 [IGH]) binds SYK.
* SYK activates CD19 by phosphorylation.
* The complex of CD19 + PIK3AP1 activates PIK3CA group.
* JAK1 group activates PIK3CA group.
* THEM4 inhibits AKT1/AKT2/AKT3.
* VWF group (VWF, THBS1, THBS4, THBS2, THBS3, COMP, LAMC1, LAMB1, LAMA2, LAMA1, FN1, COL1A1, COL1A2, COL2A1, COL4A2, COL4A1, COL4A6, COL4A5, COL4A4, COL4A3, COL6A3, COL6A2, COL6A6, COL6A5, COL6A1, COL9A2, COL9A1, COL9A3, LAMA5, LAMA3, LAMA4, LAMB2, LAMB3, LAMB4, LAMC2, LAMC3, CHAD, RELN, SPP1, VTN, TNC, TNN, TNR, TNXB, IBSP, 693357 [COL6A]) activates the complex of ITGA2B group (ITGA2B, ITGA1, ITGA2, ITGA3, ITGA4, ITGA5, ITGA6, ITGAV, ITGA7, ITGA8, ITGA9, ITGA10, ITGA11) + ITGB1 group (ITGB1, ITGB3, ITGB4, ITGB5, ITGB6, ITGB7, ITGB8) + PTK2.
* PTK2 activates PIK3CA group.
* MAGI1/MAGI2 activates PTEN.
* PTEN inhibits Phosphatidylinositol-3,4,5-trisphosphate by dephosphorylation.
* The complex of HSP90AB1/HSP90AA1/HSP90B1 + CDC37 activates AKT1/AKT2/AKT3.
* CRTC2 activates AKT1/AKT2/AKT3 by phosphorylation.
* PHLPP1/PHLPP2 inhibits AKT1/AKT2/AKT3 by dephosphorylation.
* TCL1B/MTCP1 activates AKT1/AKT2/AKT3.
* YWHAQ group (YWHAQ, YWHAZ, YWHAB, YWHAE, YWHAG, YWHAH, 704010 [YWHAB_Q_Z], 711374 [YWHAB_Q_Z]) inhibits FOXO3 and BAD.
* The complex of GNB1 group (GNB1, GNB2, GNB3, GNB4, GNB5, GNG2, GNG3, GNG4, GNG5, GNG7, GNG8, GNG10, GNG11, GNG12, GNG14, GNG13, GNGT1, GNGT2, 703336 [GNG5]) + F2R group (F2R, CHRM1, CHRM2, LPAR1, LPAR2, LPAR3, LPAR4, LPAR5, LPAR6) activates PIK3CG/PIK3R6/PIK3R5.
* PIK3CG/PIK3R6/PIK3R5 activates Phosphatidylinositol-3,4,5-trisphosphate.

Genes:
* GNG3 (100169972): guanine nucleotide-binding protein G(I)/G(S)/G(O) subunit gamma-3 [K04540]
* GNG12 (100424606): guanine nucleotide-binding protein G(I)/G(S)/G(O) subunit gamma-12 [K04347]
* ITGA10 (100428484): integrin alpha-10 isoform X3 [K06586]
* COL4A2 (100429807): collagen alpha-2(IV) chain isoform X1 [K06237]
* LAMA5 (100430603): laminin subunit alpha-5 [K06240]
* ITGA9 (106992270): integrin alpha-9 [K06585]
* 106992322: interferon alpha-17 [K05414]
* MTOR (106992736): serine/threonine-protein kinase mTOR [K07203; EC 2.7.11.1]
* IL3RA (106995138): interleukin-3 receptor subunit alpha isoform X1 [K04737]
* IFNA6 (106995851): interferon alpha-6 [K05414]
* 106996003: immunoglobulin heavy chain [K06856]
* 106999628: immunoglobulin heavy chain [K06856]
* 114669732: somatotropin-like [K05438]
* 114669819: somatotropin-like isoform X1 [K05438]
* PPP2R3B (114669841): LOW QUALITY PROTEIN: serine/threonine-protein phosphatase 2A regulatory subunit B'' subunit beta [K11583]
* 114669851: receptor-type tyrosine-protein kinase FLT3 [K05092; EC 2.7.10.1]
* 114669853: LOW QUALITY PROTEIN: tyrosine-protein kinase JAK3-like [K11218; EC 2.7.10.2]
* 114672663: interferon alpha-17-like [K05414]
* 114672664: interferon alpha-17-like [K05414]
* 114673168: somatotropin-like [K05438]
* 114673169: somatotropin-like [K05438]
* GNG14 (114673968): putative guanine nucleotide-binding protein G(I)/G(S)/G(O) subunit gamma-14 [K04347]
* GNG8 (114673987): guanine nucleotide-binding protein G(I)/G(S)/G(O) subunit gamma-8 isoform X1 [K04544]
* 114675718: interleukin-3 receptor subunit alpha-like [K04737]
* 114675805: immunoglobulin heavy chain [K06856]
* 114679736: immunoglobulin heavy chain [K06856]
* FLT1 (574133): vascular endothelial growth factor receptor 1 isoform X1 [K05096; EC 2.7.10.1]
* FGF2 (574136): fibroblast growth factor 2 [K18497]
* FASLG (574159): tumor necrosis factor ligand superfamily member 6 [K04389]
* IL7 (574168): interleukin-7 precursor [K05431]
* COL1A1 (574201): collagen alpha-1(I) chain isoform X1 [K06236]
* VEGFA (574209): vascular endothelial growth factor A isoform 1 precursor [K05448]
* GYS1 (574233): glycogen [starch] synthase, muscle [K00693; EC 2.4.1.11]
* KITLG (574254): kit ligand isoform X1 [K05461]
* THBS4 (574276): thrombospondin-4 [K04659]
* IL4 (574281): interleukin-4 precursor [K05430]
* TLR2 (574290): toll-like receptor 2 precursor [K10159]
* IL2RA (574300): interleukin-2 receptor subunit alpha precursor [K05068]
* NGFR (574304): tumor necrosis factor receptor superfamily member 16 [K02583]
* ITGB1 (574312): integrin beta-1 isoform X1 [K05719]
* ITGA5 (574315): integrin alpha-5 [K06484]
* CCND1 (574320): G1/S-specific cyclin-D1 [K04503]
* FGF7 (574345): fibroblast growth factor 7 precursor [K04358]
* TLR4 (574360): toll-like receptor 4 precursor [K10160]
* CHRM1 (574362): muscarinic acetylcholine receptor M1 [K04129]
* EGFR (613027): epidermal growth factor receptor isoform X1 [K04361; EC 2.7.10.1]
* TGFA (613031): protransforming growth factor alpha isoform X2 [K08774]
* FN1 (613269): fibronectin isoform X1 [K05717]
* IL2RG (641338): cytokine receptor common subunit gamma precursor [K05070]
* JAK1 (677689): tyrosine-protein kinase JAK1 [K11217; EC 2.7.10.2]
* EPHA2 (692343): ephrin type-A receptor 2 precursor [K05103; EC 2.7.10.1]
* ERBB4 (693341): receptor tyrosine-protein kinase erbB-4 isoform X1 [K05085; EC 2.7.10.1]
* 693357: collagen alpha-4(VI) chain-like isoform X1 [K06238]
* MAGI2 (693359): membrane-associated guanylate kinase, WW and PDZ domain-containing protein 2 isoform X7 [K05629]
* PKN2 (693505): serine/threonine-protein kinase N2 isoform X1 [K23691; EC 2.7.11.13]
* OSMR (693569): oncostatin-M-specific receptor subunit beta isoform X2 [K05057]
* ITGA11 (694090): integrin alpha-11 [K06587]
* JAK2 (694184): tyrosine-protein kinase JAK2 [K04447; EC 2.7.10.2]
* COL9A2 (694248): collagen alpha-2(IX) chain isoform X2 [K08131]
* CASP9 (694544): caspase-9 [K04399; EC 3.4.22.62]
* PPP2R3C (694616): serine/threonine-protein phosphatase 2A regulatory subunit B'' subunit gamma isoform X1 [K11583]
* MYC (694626): myc proto-oncogene protein [K04377]
* 694631: interferon alpha-1/13-like [K05414]
* COL6A3 (694701): collagen alpha-3(VI) chain isoform X4 [K06238]
* YWHAQ (694702): 14-3-3 protein theta [K16197]
* RAF1 (694725): RAF proto-oncogene serine/threonine-protein kinase [K04366; EC 2.7.11.1]
* TSC2 (694965): tuberin isoform X7 [K07207]
* PPP2CB (695118): serine/threonine-protein phosphatase 2A catalytic subunit beta isoform [K04382; EC 3.1.3.16]
* CCND3 (695215): G1/S-specific cyclin-D3 [K10152]
* SGK2 (695356): serine/threonine-protein kinase Sgk2 isoform X3 [K13303; EC 2.7.11.1]
* GNB5 (695441): guanine nucleotide-binding protein subunit beta-5 isoform X1 [K04539]
* PRKAA1 (695558): 5'-AMP-activated protein kinase catalytic subunit alpha-1 isoform X1 [K07198; EC 2.7.11.31]
* MLST8 (695650): target of rapamycin complex subunit LST8 isoform X1 [K08266]
* FGF5 (695896): fibroblast growth factor 5 isoform X1 [K04358]
* PCK1 (696207): phosphoenolpyruvate carboxykinase, cytosolic [GTP] isoform X1 [K01596; EC 4.1.1.32]
* IL2RB (696331): interleukin-2 receptor subunit beta precursor [K05069]
* CREB3 (696350): cyclic AMP-responsive element-binding protein 3 [K09048]
* RELN (696372): reelin isoform X3 [K06249; EC 3.4.21.-]
* LAMA4 (696685): laminin subunit alpha-4 isoform X1 [K06241]
* KIT (696759): mast/stem cell growth factor receptor Kit precursor [K05091; EC 2.7.10.1]
* NR4A1 (696797): nuclear receptor subfamily 4 group A member 1 isoform X2 [K04465]
* RBL2 (696992): retinoblastoma-like protein 2 isoform X1 [K16332]
* PDGFRA (697002): platelet-derived growth factor receptor alpha [K04363; EC 2.7.10.1]
* ANGPT1 (697017): angiopoietin-1 precursor [K05465]
* BCL2L11 (697082): bcl-2-like protein 11 isoform X1 [K16341]
* CDKN1B (697188): cyclin-dependent kinase inhibitor 1B [K06624]
* NRTN (697336): neurturin [K25414]
* PDPK1 (697523): 3-phosphoinositide-dependent protein kinase 1 isoform X2 [K06276; EC 2.7.11.1]
* ERBB2 (697573): receptor tyrosine-protein kinase erbB-2 isoform X1 [K05083; EC 2.7.10.1]
* ITGA6 (697643): integrin alpha-6 precursor [K06485]
* CREB5 (697718): cyclic AMP-responsive element-binding protein 5 isoform X1 [K09047]
* AKT1 (697747): RAC-alpha serine/threonine-protein kinase [K04456; EC 2.7.11.1]
* GHR (697986): growth hormone receptor precursor [K05080]
* MAGI1 (698092): membrane-associated guanylate kinase, WW and PDZ domain-containing protein 1 isoform X13 [K05631]
* KDR (698293): vascular endothelial growth factor receptor 2 [K05098; EC 2.7.10.1]
* IGF1 (698444): insulin-like growth factor I precursor [K05459]
* FGFR4 (698494): fibroblast growth factor receptor 4 [K05095; EC 2.7.10.1]
* MAPK1 (698569): mitogen-activated protein kinase 1 [K04371; EC 2.7.11.24]
* EGF (698619): pro-epidermal growth factor isoform X2 [K04357]
* HRAS (698830): GTPase HRas [K02833]
* GNGT2 (698840): guanine nucleotide-binding protein G(I)/G(S)/G(O) subunit gamma-T2 [K04549]
* PIK3CG (698857): phosphatidylinositol 4,5-bisphosphate 3-kinase catalytic subunit gamma isoform [K21289; EC 2.7.1.153]
* ITGA8 (698888): integrin alpha-8 isoform X1 [K06584]
* CSF3 (698961): granulocyte colony-stimulating factor [K05423]
* PIK3R1 (698996): phosphatidylinositol 3-kinase regulatory subunit alpha [K02649]
* ATF2 (699072): cyclic AMP-dependent transcription factor ATF-2 isoform X1 [K04450]
* PPP2R5D (699163): serine/threonine-protein phosphatase 2A 56 kDa regulatory subunit delta isoform isoform X1 [K11584]
* PRLR (699369): prolactin receptor [K05081]
* ITGB7 (699405): integrin beta-7 [K06590]
* PSPN (699480): persephin [K25416]
* VEGFC (699502): vascular endothelial growth factor C precursor [K05449]
* PPP2R2D (699520): serine/threonine-protein phosphatase 2A 55 kDa regulatory subunit B delta isoform isoform X1 [K04354]
* HSP90B1 (699568): endoplasmin precursor [K09487]
* IFNAR1 (699604): interferon alpha/beta receptor 1 precursor [K05130]
* IFNAR2 (699726): interferon alpha/beta receptor 2 isoform X1 [K05131]
* IL7R (699869): interleukin-7 receptor subunit alpha [K05072]
* FGFR1 (700126): fibroblast growth factor receptor 1 precursor [K04362; EC 2.7.10.1]
* PDGFC (700236): platelet-derived growth factor C [K05450]
* COL4A1 (700281): collagen alpha-1(IV) chain [K06237]
* COL1A2 (700359): collagen alpha-2(I) chain precursor [K06236]
* CCNE2 (700382): G1/S-specific cyclin-E2 isoform X2 [K06626]
* ITGB6 (700454): integrin beta-6 isoform X1 [K06589]
* CCNE1 (700589): G1/S-specific cyclin-E1 isoform X1 [K06626]
* AKT2 (700591): RAC-beta serine/threonine-protein kinase [K04456; EC 2.7.11.1]
* GNG11 (700606): guanine nucleotide-binding protein G(I)/G(S)/G(O) subunit gamma-11 [K04546]
* PTK2 (700634): focal adhesion kinase 1 isoform X8 [K05725; EC 2.7.10.2]
* EIF4B (700688): eukaryotic translation initiation factor 4B [K03258]
* GNGT1 (700724): guanine nucleotide-binding protein G(T) subunit gamma-T1 [K04548]
* FOXO3 (700731): forkhead box protein O3 [K09408]
* GHV (700885): growth hormone variant precursor [K05438]
* ITGA3 (700962): integrin alpha-3 isoform X1 [K06482]
* PGF (701219): placenta growth factor isoform X2 [K16859]
* IKBKG (701237): NF-kappa-B essential modulator isoform X1 [K07210]
* BDNF (701245): brain-derived neurotrophic factor isoform X1 [K04355]
* LAMA3 (701313): laminin subunit alpha-3 isoform X1 [K06240]
* FGF10 (701584): fibroblast growth factor 10 precursor [K04358]
* ARTN (701641): artemin [K25415]
* CDK6 (701822): cyclin-dependent kinase 6 [K02091; EC 2.7.11.22]
* IBSP (701835): bone sialoprotein 2 [K06253]
* FGF20 (701847): fibroblast growth factor 20 [K04358]
* GRB2 (702041): growth factor receptor-bound protein 2 [K04364]
* FGF18 (702072): fibroblast growth factor 18 [K04358]
* LAMB1 (702111): laminin subunit beta-1 isoform X2 [K05636]
* LAMB4 (702225): laminin subunit beta-4 isoform X1 [K06245]
* HSP90AB1 (702293): heat shock protein HSP 90-beta [K04079]
* AREG (702396): amphiregulin [K09782]
* EREG (702502): proepiregulin [K09784]
* CSF1 (702532): macrophage colony-stimulating factor 1 isoform X1 [K05453]
* CHAD (702601): chondroadherin [K06248]
* TNC (702720): tenascin isoform X1 [K06252]
* FGF22 (702727): fibroblast growth factor 22 precursor [K04358]
* MTCP1 (703004): protein p13 MTCP-1 [K16837]
* PDGFB (703173): platelet-derived growth factor subunit B [K17386]
* TCL1B (703241): T-cell leukemia/lymphoma protein 1B [K16836]
* 703336: guanine nucleotide-binding protein G(I)/G(S)/G(O) subunit gamma-5 [K04542]
* GNB1 (703399): guanine nucleotide-binding protein G(I)/G(S)/G(T) subunit beta-1 [K04536]
* ITGA1 (703456): integrin alpha-1 [K06480]
* RET (703466): proto-oncogene tyrosine-protein kinase receptor Ret [K05126; EC 2.7.10.1]
* ITGA2 (703572): integrin alpha-2 precursor [K06481]
* EIF4EBP1 (703628): eukaryotic translation initiation factor 4E-binding protein 1 [K07205]
* SGK3 (703700): serine/threonine-protein kinase Sgk3 isoform X1 [K13304; EC 2.7.11.1]
* COL4A6 (703707): collagen alpha-6(IV) chain isoform X1 [K06237]
* EIF4E1B (703732): eukaryotic translation initiation factor 4E type 1B [K03259]
* ITGB4 (703770): integrin beta-4 isoform X4 [K06525]
* COL4A5 (703814): collagen alpha-5(IV) chain isoform X1 [K06237]
* ATF4 (703965): cyclic AMP-dependent transcription factor ATF-4 [K04374]
* 704010: 14-3-3 protein theta [K16197]
* SYK (704102): tyrosine-protein kinase SYK [K05855; EC 2.7.10.2]
* PDGFD (704310): platelet-derived growth factor D isoform X2 [K05450]
* EFNA5 (704351): ephrin-A5 precursor [K05462]
* INS (704534): insulin [K04526]
* MET (704562): hepatocyte growth factor receptor precursor [K05099; EC 2.7.10.1]
* IKBKB (704683): inhibitor of nuclear factor kappa-B kinase subunit beta [K07209; EC 2.7.11.10]
* ITGA4 (704745): integrin alpha-4 [K06483]
* COL2A1 (704851): collagen alpha-1(II) chain isoform X2 [K19719]
* SPP1 (704930): osteopontin precursor [K06250]
* PIK3AP1 (705017): phosphoinositide 3-kinase adapter protein 1 [K12230]
* LPAR6 (705081): lysophosphatidic acid receptor 6 [K04273]
* PTEN (705121): phosphatidylinositol 3,4,5-trisphosphate 3-phosphatase and dual-specificity protein phosphatase PTEN [K01110; EC 3.1.3.16, 3.1.3.48, 3.1.3.67]
* CD19 (705211): B-lymphocyte antigen CD19 isoform X3 [K06465]
* IL4R (705404): interleukin-4 receptor subunit alpha isoform X2 [K05071]
* THBS1 (705413): thrombospondin-1 [K16857]
* SOS2 (705601): son of sevenless homolog 2 [K03099]
* FGF16 (705612): fibroblast growth factor 16 [K04358]
* STK11 (705686): serine/threonine-protein kinase STK11 [K07298; EC 2.7.11.1]
* IL6 (705819): interleukin-6 precursor [K05405]
* PHLPP1 (705882): PH domain leucine-rich repeat-containing protein phosphatase 1 [K16340; EC 3.1.3.16]
* FGF1 (705970): fibroblast growth factor 1 [K18496]
* INSR (706009): LOW QUALITY PROTEIN: insulin receptor [K04527; EC 2.7.10.1]
* GYS2 (706152): glycogen [starch] synthase, liver isoform X1 [K00693; EC 2.4.1.11]
* GDNF (706345): glial cell line-derived neurotrophic factor isoform X1 [K05452]
* FGF17 (706659): fibroblast growth factor 17 precursor [K04358]
* EIF4E (706751): eukaryotic translation initiation factor 4E [K03259]
* IL3 (706946): interleukin-3 precursor [K04736]
* PPP2R2B (706988): serine/threonine-protein phosphatase 2A 55 kDa regulatory subunit B beta isoform isoform X1 [K04354]
* PRL (707052): prolactin precursor [K05439]
* LPAR4 (707170): lysophosphatidic acid receptor 4 [K04275]
* ITGB8 (707247): integrin beta-8 precursor [K06591]
* ITGA7 (707279): integrin alpha-7 isoform X1 [K06583]
* PIK3R3 (707310): phosphatidylinositol 3-kinase regulatory subunit gamma [K02649]
* F2R (707370): proteinase-activated receptor 1 [K03914]
* BCL2 (707407): apoptosis regulator Bcl-2 [K02161]
* TEK (707455): angiopoietin-1 receptor isoform X1 [K05121; EC 2.7.10.1]
* MCL1 (707539): induced myeloid leukemia cell differentiation protein Mcl-1 [K02539]
* PHLPP2 (707575): PH domain leucine-rich repeat-containing protein phosphatase 2 isoform X1 [K16340; EC 3.1.3.16]
* PDGFA (707725): platelet-derived growth factor subunit A isoform X1 [K04359]
* ITGAV (707756): integrin alpha-V precursor [K06487]
* IRS1 (707870): insulin receptor substrate 1 [K16172]
* LAMB2 (707892): laminin subunit beta-2 precursor [K06243]
* KRAS (707977): GTPase KRas [K07827]
* IL2 (708017): interleukin-2 precursor [K05429]
* THBS2 (708165): thrombospondin-2 [K04659]
* GNG10 (708193): guanine nucleotide-binding protein G(I)/G(S)/G(O) subunit gamma-10 [K04545]
* IGF1R (708227): insulin-like growth factor 1 receptor precursor [K05087; EC 2.7.10.1]
* COL4A4 (708287): collagen alpha-4(IV) chain isoform X1 [K06237]
* HGF (708316): hepatocyte growth factor isoform X3 [K05460]
* HSP90AA1 (708431): heat shock protein 90kDa alpha (cytosolic), class A member 1 [K04079]
* VTN (708499): vitronectin [K06251]
* PPP2R5E (708583): serine/threonine-protein phosphatase 2A 56 kDa regulatory subunit epsilon isoform [K11584]
* TNN (708587): tenascin-N isoform X1 [K06252]
* TNR (708707): tenascin-R [K06252]
* CREB1 (708717): cyclic AMP-responsive element-binding protein 1 [K05870]
* FGF3 (708918): fibroblast growth factor 3 precursor [K04358]
* MAPK3 (708938): mitogen-activated protein kinase 3 isoform X1 [K04371; EC 2.7.11.24]
* FGF4 (709016): fibroblast growth factor 4 [K04358]
* G6PC2 (709062): glucose-6-phosphatase 2 [K01084; EC 3.1.3.9]
* NRAS (709089): GTPase NRas [K07828]
* FGF19 (709109): fibroblast growth factor 19 [K22603]
* LPAR1 (709208): lysophosphatidic acid receptor 1 [K04289]
* GNB4 (709489): guanine nucleotide-binding protein subunit beta-4 [K04538]
* COL6A2 (709493): collagen alpha-2(VI) chain isoform X2 [K06238]
* CHUK (709511): inhibitor of nuclear factor kappa-B kinase subunit alpha isoform X3 [K04467; EC 2.7.11.10]
* IFNA13 (709559): interferon alpha-1/13 precursor [K05414]
* 709587: serine/threonine-protein phosphatase 2A regulatory subunit B'' subunit beta [K11583]
* YWHAZ (709723): 14-3-3 protein zeta/delta [K16197]
* IFNA8 (709755): interferon alpha-8 [K05414]
* NTRK2 (709757): BDNF/NT-3 growth factors receptor precursor [K04360; EC 2.7.10.1]
* IFNA2 (709948): interferon alpha-2 precursor [K05414]
* PIK3CA (709959): phosphatidylinositol 4,5-bisphosphate 3-kinase catalytic subunit alpha isoform [K00922; EC 2.7.1.153]
* GNG2 (710000): guanine nucleotide-binding protein G(I)/G(S)/G(O) subunit gamma-2 [K07826]
* NFKB1 (710324): nuclear factor NF-kappa-B p105 subunit [K02580]
* PPP2CA (710326): serine/threonine-protein phosphatase 2A catalytic subunit alpha isoform isoform X1 [K04382; EC 3.1.3.16]
* CCND2 (710379): G1/S-specific cyclin-D2 [K10151]
* PPP2R1B (710387): serine/threonine-protein phosphatase 2A 65 kDa regulatory subunit A beta isoform isoform X1 [K03456]
* MAP2K1 (710415): dual specificity mitogen-activated protein kinase kinase 1 [K04368; EC 2.7.12.2]
* 710487: interferon alpha-14 [K05414]
* 710528: interferon alpha-1/13 [K05414]
* GNG5 (710548): guanine nucleotide-binding protein G(I)/G(S)/G(O) subunit gamma-5 [K04542]
* PIK3CD (710552): phosphatidylinositol 4,5-bisphosphate 3-kinase catalytic subunit delta isoform isoform X1 [K00922; EC 2.7.1.153]
* 710568: interferon alpha-4-like [K05414]
* FGF23 (710643): fibroblast growth factor 23 precursor [K22428]
* IFNA10 (710654): interferon alpha-4 precursor [K05414]
* FGF6 (710739): fibroblast growth factor 6 [K04358]
* 710751: interferon alpha-17-like [K05414]
* IGF2 (710802): insulin-like growth factor II isoform X2 [K13769]
* LPAR3 (710828): lysophosphatidic acid receptor 3 [K04294]
* 710848: interferon alpha-17 [K05414]
* CDK2 (711002): cyclin-dependent kinase 2 isoform X2 [K02206; EC 2.7.11.22]
* PPP2R2C (711023): protein phosphatase 2, regulatory subunit B, gamma [K04354]
* 711088: interferon alpha-17-like [K05414]
* IFNA21 (711252): interferon alpha-21 [K05414]
* GNG7 (711335): guanine nucleotide-binding protein G(I)/G(S)/G(O) subunit gamma-7 [K04543]
* PDGFRB (711353): platelet-derived growth factor receptor beta [K05089; EC 2.7.10.1]
* 711374: LOW QUALITY PROTEIN: 14-3-3-like protein GF14 omicron [K16197]
* ERBB3 (711407): receptor tyrosine-protein kinase erbB-3 isoform X1 [K05084; EC 2.7.10.1]
* IFNB1 (711414): interferon beta precursor [K05415]
* CSF1R (711512): macrophage colony-stimulating factor 1 receptor [K05090; EC 2.7.10.1]
* NGF (711681): beta-nerve growth factor [K02582]
* THEM4 (711796): acyl-coenzyme A thioesterase THEM4 isoform X1 [K16339; EC 3.1.2.2]
* PPP2R2A (711920): serine/threonine-protein phosphatase 2A 55 kDa regulatory subunit B alpha isoform isoform X1 [K04354]
* RPS6KB1 (711979): ribosomal protein S6 kinase beta-1 isoform X1 [K04688; EC 2.7.11.1]
* G6PC1 (712053): glucose-6-phosphatase [K01084; EC 3.1.3.9]
* RPS6 (712274): 40S ribosomal protein S6 [K02991]
* MYB (712321): transcriptional activator Myb isoform X1 [K09420]
* COL4A3 (712444): collagen alpha-3(IV) chain isoform X1 [K06237]
* BRCA1 (712634): breast cancer type 1 susceptibility protein homolog [K10605; EC 2.3.2.27]
* VEGFD (712654): vascular endothelial growth factor D [K05449]
* FGFR3 (712829): fibroblast growth factor receptor 3 isoform X10 [K05094; EC 2.7.10.1]
* RPTOR (712848): regulatory-associated protein of mTOR isoform X1 [K07204]
* BCL2L1 (713035): bcl-2-like protein 1 [K04570]
* SGK1 (713082): serine/threonine-protein kinase Sgk1 isoform X1 [K13302; EC 2.7.11.1]
* GSK3B (713114): glycogen synthase kinase-3 beta isoform X1 [K03083; EC 2.7.11.26]
* LPAR5 (713283): lysophosphatidic acid receptor 5 [K08390]
* CREB3L1 (713391): cyclic AMP-responsive element-binding protein 3-like protein 1 isoform X1 [K09048]
* CSF3R (713485): granulocyte colony-stimulating factor receptor isoform X1 [K05061]
* EIF4E2 (713487): eukaryotic translation initiation factor 4E type 2 [K03259]
* SOS1 (713777): son of sevenless homolog 1 isoform X1 [K03099]
* GNB3 (713913): guanine nucleotide-binding protein G(I)/G(S)/G(T) subunit beta-3 [K07825]
* NOS3 (714231): nitric oxide synthase, endothelial isoform X1 [K13242; EC 1.14.13.39]
* G6PC3 (714276): glucose-6-phosphatase 3 [K01084; EC 3.1.3.9]
* 714419: immunoglobulin heavy chain [K06856]
* EPOR (714546): erythropoietin receptor [K05079]
* TSC1 (714645): hamartin isoform X1 [K07206]
* AKT3 (714717): RAC-gamma serine/threonine-protein kinase [K04456; EC 2.7.11.1]
* CHRM2 (714780): muscarinic acetylcholine receptor M2 [K04130]
* COL9A1 (714809): collagen alpha-1(IX) chain isoform X4 [K08131]
* PCK2 (714922): phosphoenolpyruvate carboxykinase [GTP], mitochondrial [K01596; EC 4.1.1.32]
* ITGA2B (714955): integrin alpha-IIb isoform X2 [K06476]
* CREB3L2 (714981): cyclic AMP-responsive element-binding protein 3-like protein 2 [K09048]
* LAMC2 (715212): laminin subunit gamma-2 [K06246]
* ANGPT4 (715213): angiopoietin-4 [K05467]
* LAMC1 (715265): laminin subunit gamma-1 [K05635]
* DDIT4 (715307): DNA damage-inducible transcript 4 protein [K08270]
* RHEB (715378): GTP-binding protein Rheb [K07208]
* CDC37 (715390): hsp90 co-chaperone Cdc37 [K09554]
* LAMA2 (715394): laminin subunit alpha-2 isoform X1 [K05637]
* YWHAG (715517): 14-3-3 protein gamma [K16198]
* CDK4 (715650): cyclin-dependent kinase 4 [K02089; EC 2.7.11.22]
* ITGB5 (715710): integrin beta-5 precursor [K06588]
* CRTC2 (715908): CREB-regulated transcription coactivator 2 [K16333]
* RELA (715919): transcription factor p65 isoform X1 [K04735]
* FGFR2 (715949): fibroblast growth factor receptor 2 isoform X1 [K05093; EC 2.7.10.1]
* CREB3L4 (715951): cyclic AMP-responsive element-binding protein 3-like protein 4 [K09048]
* PIK3CB (716098): phosphatidylinositol 4,5-bisphosphate 3-kinase catalytic subunit beta isoform isoform X1 [K00922; EC 2.7.1.153]
* TP53 (716170): cellular tumor antigen p53 [K04451]
* PPP2R5A (716313): serine/threonine-protein phosphatase 2A 56 kDa regulatory subunit alpha isoform [K11584]
* FLT4 (716412): vascular endothelial growth factor receptor 3 isoform X1 [K05097; EC 2.7.10.1]
* IL6R (716690): interleukin-6 receptor subunit alpha isoform X2 [K05055]
* ANGPT2 (716811): angiopoietin-2 isoform X1 [K05466]
* TNXB (716998): tenascin-X isoform X7 [K06252]
* YWHAH (717016): 14-3-3 protein eta [K16198]
* ATF6B (717050): cyclic AMP-dependent transcription factor ATF-6 beta isoform X1 [K09049]
* PPP2R3A (717078): serine/threonine-protein phosphatase 2A regulatory subunit B'' subunit alpha [K11583]
* EFNA4 (717315): ephrin-A4 isoform X2 [K05462]
* PKN3 (717319): serine/threonine-protein kinase N3 isoform X1 [K23692; EC 2.7.11.13]
* EFNA3 (717373): ephrin-A3 precursor [K05462]
* ITGB3 (717379): integrin beta-3 [K06493]
* EFNA1 (717399): ephrin-A1 [K05462]
* CSH2 (717562): chorionic somatomammotropin hormone 2 precursor [K05438]
* THBS3 (717572): thrombospondin-3 precursor [K04659]
* PRKAA2 (717703): 5'-AMP-activated protein kinase catalytic subunit alpha-2 [K07198; EC 2.7.11.31]
* BAD (717740): bcl2-associated agonist of cell death [K02158]
* RAC1 (717755): ras-related C3 botulinum toxin substrate 1 isoform X1 [K04392]
* YWHAB (717788): 14-3-3 protein beta/alpha [K16197]
* OSM (717994): oncostatin-M precursor [K05418]
* CSH4 (718116): somatotropin precursor [K05438]
* CSH3 (718135): chorionic somatommamotropin hormone 3 precursor [K05438]
* GH1 (718156): somatotropin precursor [K05438]
* GNG4 (718223): guanine nucleotide-binding protein G(I)/G(S)/G(O) subunit gamma-4 [K04541]
* MDM2 (718284): E3 ubiquitin-protein ligase Mdm2 [K06643; EC 2.3.2.27]
* FGF21 (718288): fibroblast growth factor 21 [K22429]
* PRKCA (718412): protein kinase C alpha type [K02677; EC 2.7.11.13]
* 718474: growth hormone variant-like isoform X1 [K05438]
* NTF4 (718534): neurotrophin-4 precursor [K12457]
* PKN1 (718834): serine/threonine-protein kinase N1 isoform X1 [K06071; EC 2.7.11.13]
* PPP2R5C (718894): serine/threonine-protein phosphatase 2A 56 kDa regulatory subunit gamma isoform isoform X9 [K11584]
* CDKN1A (719199): cyclin-dependent kinase inhibitor 1 [K06625]
* FLT3LG (719239): fms-related tyrosine kinase 3 ligand isoform X2 [K05454]
* GNB2 (719248): guanine nucleotide-binding protein G(I)/G(S)/G(T) subunit beta-2 [K04537]
* EPO (719294): erythropoietin precursor [K05437]
* COL6A6 (719319): collagen alpha-6(VI) chain isoform X1 [K06238]
* COL6A5 (719331): collagen alpha-5(VI) chain [K06238]
* PIK3R2 (719367): phosphatidylinositol 3-kinase regulatory subunit beta [K02649]
* NTRK1 (719670): high affinity nerve growth factor receptor isoform X3 [K03176; EC 2.7.10.1]
* LPAR2 (719844): lysophosphatidic acid receptor 2 [K04291]
* PPP2R1A (719929): serine/threonine-protein phosphatase 2A 65 kDa regulatory subunit A alpha isoform [K03456]
* COL9A3 (719943): collagen alpha-3(IX) chain isoform X2 [K08131]
* JAK3 (720040): LOW QUALITY PROTEIN: tyrosine-protein kinase JAK3 [K11218; EC 2.7.10.2]
* YWHAE (720156): 14-3-3 protein epsilon isoform X1 [K06630]
* COMP (720286): cartilage oligomeric matrix protein [K04659]
* 720452: immunoglobulin heavy chain [K06856]
* 720904: immunoglobulin heavy chain [K06856]
* 720935: immunoglobulin heavy chain [K06856]
* LAMB3 (720945): laminin subunit beta-3 isoform X1 [K06244]
* 720985: immunoglobulin heavy chain [K06856]
* 721002: immunoglobulin heavy chain [K06856]
* 721083: immunoglobulin heavy chain [K06856]
* EFNA2 (721231): ephrin-A2 [K05462]
* FGF9 (721324): fibroblast growth factor 9 [K04358]
* FLT3 (721712): LOW QUALITY PROTEIN: receptor-type tyrosine-protein kinase FLT3 [K05092; EC 2.7.10.1]
* RPS6KB2 (721731): ribosomal protein S6 kinase beta-2 isoform X2 [K04688; EC 2.7.11.1]
* MAP2K2 (721821): dual specificity mitogen-activated protein kinase kinase 2 isoform X1 [K04369; EC 2.7.12.2]
* CREB3L3 (721825): cyclic AMP-responsive element-binding protein 3-like protein 3 isoform X1 [K09048]
* COL6A1 (721855): collagen alpha-1(VI) chain [K06238]
* NTF3 (721988): neurotrophin-3 isoform X1 [K04356]
* VWF (722019): von Willebrand factor precursor [K03900]
* PIK3R6 (722023): phosphoinositide 3-kinase regulatory subunit 6 [K21290]
* PPP2R5B (722026): serine/threonine-protein phosphatase 2A 56 kDa regulatory subunit beta isoform [K11584]
* PIK3R5 (722027): phosphoinositide 3-kinase regulatory subunit 5 isoform X1 [K21290]
* RXRA (722068): retinoic acid receptor RXR-alpha isoform X1 [K08524]
* VEGFB (722115): vascular endothelial growth factor B isoform X2 [K16858]
* 722278: immunoglobulin heavy chain [K06856]
* FGF8 (722394): fibroblast growth factor 8 [K04358]
* GNG13 (722398): guanine nucleotide-binding protein G(I)/G(S)/G(O) subunit gamma-13 [K04547]
* LAMC3 (722430): laminin subunit gamma-3 [K06247]
* LAMA1 (722472): LOW QUALITY PROTEIN: laminin subunit alpha-1 [K05637]
* 735307: chorionic somatomammotropin-1 precursor [K05438]

Compounds on the reference map, across all species:
AMP; Nitric oxide; 1-Phosphatidyl-D-myo-inositol 4,5-bisphosphate; Phosphatidylinositol-3,4,5-trisphosphate

Related pathways:
* Glycolysis / Gluconeogenesis; MAPK signaling pathway; ErbB signaling pathway; Chemokine signaling pathway; NF-kappa B signaling pathway; FoxO signaling pathway; Cell cycle; p53 signaling pathway; mTOR signaling pathway; Apoptosis; VEGF signaling pathway; Focal adhesion; Toll-like receptor signaling pathway; JAK-STAT signaling pathway; B cell receptor signaling pathway; Insulin signaling pathway

References:
* Engelman JA et al. The evolution of phosphatidylinositol 3-kinases as regulators of growth and metabolism. Nat Rev Genet 7:606-19 (2006) doi:10.1038/nrg1879
* Song G et al. The activation of Akt/PKB signaling pathway and cell survival. J Cell Mol Med 9:59-71 (2005) doi:10.1111/j.1582-4934.2005.tb00337.x
* Hers I et al. Akt signalling in health and disease. Cell Signal 23:1515-27 (2011) doi:10.1016/j.cellsig.2011.05.004
* Duronio V. The life of a cell: apoptosis regulation by the PI3K/PKB pathway. Biochem J 415:333-44 (2008) doi:10.1042/BJ20081056
* Kim D and Chung J. Akt: versatile mediator of cell survival and beyond. J Biochem Mol Biol 35:106-15 (2002) doi:10.5483/bmbrep.2002.35.1.106
* Koyasu S. The role of PI3K in immune cells. Nat Immunol 4:313-9 (2003) doi:10.1038/ni0403-313
* Okkenhaug K and Vanhaesebroeck B. PI3K in lymphocyte development, differentiation and activation. Nat Rev Immunol 3:317-30 (2003) doi:10.1038/nri1056
* Richardson CJ et al. PI3-kinase and TOR: PIKTORing cell growth. Semin Cell Dev Biol 15:147-59 (2004) doi:10.1016/j.semcdb.2003.12.023
* Zhang X et al. Akt, FoxO and regulation of apoptosis. Biochim Biophys Acta 1813:1978-86 (2011) doi:10.1016/j.bbamcr.2011.03.010
* Georgescu MM. PTEN Tumor Suppressor Network in PI3K-Akt Pathway Control. Genes Cancer 1:1170-7 (2010) doi:10.1177/1947601911407325
* West KA et al. Activation of the PI3K/Akt pathway and chemotherapeutic resistance. Drug Resist Updat 5:234-48 (2002) doi:10.1016/S1368-7646(02)00120-6
* Wymann MP and Pirola L. Structure and function of phosphoinositide 3-kinases. Biochim Biophys Acta 1436:127-50 (1998) PMID:9838078
* Moelling K et al. Regulation of Raf-Akt Cross-talk. J Biol Chem 277:31099-106 (2002) doi:10.1074/jbc.M111974200
* Kikani CK et al. "New"-clear functions of PDK1: beyond a master kinase in the cytosol? J Cell Biochem 96:1157-62 (2005) doi:10.1002/jcb.20651
* Blume-Jensen P and Hunter T. Oncogenic kinase signalling. Nature 411:355-65 (2001) doi:10.1038/35077225
* Osaki M et al. PI3K-Akt pathway: its functions and alterations in human cancer. Apoptosis 9:667-76 (2004) doi:10.1023/B:APPT.0000045801.15585.dd
* Noguchi M et al. Proto-oncogene TCL1: more than just a coactivator for Akt. FASEB J 21:2273-84 (2007) doi:10.1096/fj.06-7684com
* Lemmon MA and Schlessinger J. Cell signaling by receptor tyrosine kinases. Cell 141:1117-34 (2010) doi:10.1016/j.cell.2010.06.011
* Skaper SD. The neurotrophin family of neurotrophic factors: an overview. Methods Mol Biol 846:1-12 (2012) doi:10.1007/978-1-61779-536-7_1
